KBase model GCF_001605965.1: Citric Acid Cycle
Organism: Pseudomonas koreensis
3 reactions and 6 genes.
The model file names no subsystems; reactions are grouped by the subsystem or pathway that their identifiers have in BiGG, VMH, KEGG or MetaCyc, so a group may be only a fragment of its pathway.

1. fumarate reductase, EC 1.3.99.1
   Fumarate + 2-Demethylmenaquinol 8 <=> Succinate + 2-Demethylmenaquinone 8  (cytosol)
   Genes: AYO71_RS10955 or (AYO71_RS10950 and AYO71_RS10945) or (AYO71_RS10960 and AYO71_RS10955)

2. fumarate reductase, EC 1.3.99.1
   Fumarate + Menaquinol 8 <=> Succinate + Menaquinone 8  (cytosol)
   Genes: AYO71_RS10955 or (AYO71_RS10950 and AYO71_RS10945) or (AYO71_RS10960 and AYO71_RS10955)

3. Malate dehydrogenase (menaquinone 8 as acceptor), EC 1.1.99.16
   L-Malate + Menaquinone 8 => Oxaloacetate + Menaquinol 8  (cytosol)
   Genes: AYO71_RS25500 and AYO71_RS18865